Organism: Pararhodospirillum oryzae. Proteins placed by automatic annotation (unreviewed entries).

Sub-pathway: protoheme from protoporphyrin-IX
Step 1 of 1: protoporphyrin ferrochelatase (EC 4.98.1.1); coproporphyrin ferrochelatase (EC 4.99.1.9). Genes: hemH (ROR02_01820, A0A512H3N5)
  heme b + 2 H(+) = protoporphyrin IX + Fe(2+) [RHEA:22584]
  Fe-coproporphyrin III + 2 H(+) = coproporphyrin III + Fe(2+) [RHEA:49572]

Pathway: protoheme biosynthesis (porphyrin-containing compound metabolism) in Pararhodospirillum oryzae.
